Biotin metabolism in unclassified Blautia (metagenomic species pangenome msp_0489)
Subsystem of Gut microbiome atlas model msp_0489, a genome-scale metabolic model of unclassified Blautia (metagenomic species pangenome msp_0489). It holds 5 reactions.
The model file names no subsystems; reactions are grouped by the subsystem or pathway that their identifiers have in BiGG, VMH, KEGG or MetaCyc, so a group may be only a fragment of its pathway.

- PPi + Biotinyl-5-AMP -> ATP + H+ + BIOT in the cytosol. Biotin:CoA ligase (AMP-forming) (EC 6.2.1.11, 6.3.4.9, 6.3.4.10, 6.3.4.11, 6.3.4.15), no gene assigned.
- ATP + CO2 + 7-8-Diaminononanoate -> ADP + Phosphate + 3 H+ + Dethiobiotin in the cytosol. 7,8-Diaminononanoate:carbon-dioxide cyclo-ligase (EC 6.3.3.3), no gene assigned.
- L-Alanine + H+ + Pimeloyl-CoA -> CoA + CO2 + 8-Amino-7-oxononanoate in the cytosol. 6-Carboxyhexanoyl-CoA:L-alanine C-carboxyhexanoyltransferase (EC 2.3.1.47), no gene assigned.
- 7-8-Diaminononanoate + S-Adenosyl-4-methylthio-2-oxobutanoate -> S-Adenosyl-L-methionine + 8-Amino-7-oxononanoate in the cytosol. S-Adenosyl-L-methionine:8-amino-7-oxononanoate aminotransferase (EC 2.6.1.62), no gene assigned.
- Biotinyl-5-AMP + Apo-[carboxylase] -> AMP + Holo-[carboxylase] in the cytosol. Biotinyl-5'-AMP:apo-[carboxylase] ligase (AMP-forming) (EC 6.3.4.9, 6.3.4.10, 6.3.4.11, 6.3.4.15), no gene assigned.